Pathway: Inositol phosphate metabolism - Entomospira entomophila
KEGG pathway eet00562
Organism: Entomospira entomophila (Prokaryotes > Bacteria > Spirochaetota > Entomospira)
Genes are placed on KEGG's reference pathway by orthology. The organism may not use every step.
Only part of this genome's gene assignments is listed here.
Class: Metabolism > Carbohydrate metabolism

## Reactions
* myo-Inositol <=> 2,4,6/3,5-Pentahydroxycyclohexanone. myo-Inositol + NAD+ <=> 2,4,6/3,5-Pentahydroxycyclohexanone + NADH + H+ (R01183, EC 1.1.1.18). Catalysed by myo-inositol 2-dehydrogenase / D-chiro-inositol 1-dehydrogenase: iolG (PVA45_07535), iolG (PVA45_07550).
* 2,4,6/3,5-Pentahydroxycyclohexanone <=> 3D-3,5/4-Trihydroxycyclohexane-1,2-dione. 2,4,6/3,5-Pentahydroxycyclohexanone <=> 3D-3,5/4-Trihydroxycyclohexane-1,2-dione + H2O (R02782, EC 4.2.1.44). Catalysed by inosose dehydratase: iolE (PVA45_07545).
* 2-Deoxy-5-keto-D-gluconic acid => 2-Deoxy-5-keto-D-gluconic acid 6-phosphate. 2-Deoxy-5-keto-D-gluconic acid + ATP <=> 2-Deoxy-5-keto-D-gluconic acid 6-phosphate + ADP (R05661, EC 2.7.1.92). Catalysed by 5-dehydro-2-deoxygluconokinase: iolC (PVA45_07570).
* Glycerone phosphate => D-Glyceraldehyde 3-phosphate. D-Glyceraldehyde 3-phosphate <=> Glycerone phosphate (R01015, EC 5.3.1.1). Catalysed by triosephosphate isomerase (TIM): tpiA (PVA45_04110).
* 1D-chiro-Inositol <=> 1-Keto-D-chiro-inositol. 1D-chiro-Inositol + NAD+ <=> 1-Keto-D-chiro-inositol + NADH + H+ (R09951, EC 1.1.1.369). Catalysed by myo-inositol 2-dehydrogenase / D-chiro-inositol 1-dehydrogenase: iolG.
